Organism: Pseudomonas vancouverensis. Proteins placed by automatic annotation (unreviewed entries).

Sub-pathway: glutathione from L-cysteine and L-glutamate
Step 1 of 2: glutamate--cysteine ligase (EC 6.3.2.2). Genes: gshA (EIY72_03000, A0A1H2PEA9)
  L-cysteine + L-glutamate + ATP = gamma-L-glutamyl-L-cysteine + ADP + phosphate + H(+) [RHEA:13285]
Step 2 of 2: glutathione synthase (EC 6.3.2.3). Genes: gshB (EIY72_05415, A0A1H2PFG9)
  gamma-L-glutamyl-L-cysteine + glycine + ATP = glutathione + ADP + phosphate + H(+) [RHEA:13557]

Pathway: glutathione biosynthesis (sulfur metabolism) in Pseudomonas vancouverensis.
